A KEGG organism pathway
Organism: Ailuropoda melanoleuca (giant panda) (Eukaryotes > Animals > Mammals > Carnivora)
Derived from the reference map by orthology, which does not show that the pathway is active here.

Reaction sequence 1:
(1) L-Tryptophan => L-Formylkynurenine. L-Tryptophan + Oxygen <=> L-Formylkynurenine (R00678, EC 1.13.11.11, 1.13.11.52). Catalysed by tryptophan 2,3-dioxygenase: TDO2 (100481612); indoleamine 2,3-dioxygenase: IDO2 (100480334), IDO1 (100480587).
(2) L-Formylkynurenine => L-Kynurenine. L-Formylkynurenine + H2O <=> Formate + L-Kynurenine (R01959, EC 3.5.1.9). Catalysed by arylformamidase: AFMID (100479576).
(3) L-Kynurenine => 3-Hydroxy-L-kynurenine. L-Kynurenine + Oxygen + NADPH + H+ <=> 3-Hydroxy-L-kynurenine + NADP+ + H2O (R01960, EC 1.14.13.9). Catalysed by kynurenine 3-monooxygenase: KMO (100475877).
(4) 3-Hydroxy-L-kynurenine => 3-Hydroxyanthranilate. 3-Hydroxy-L-kynurenine + H2O <=> 3-Hydroxyanthranilate + L-Alanine (R02668, EC 3.7.1.3). Catalysed by kynureninase: KYNU (100465663).
(5) 3-Hydroxyanthranilate => 2-Amino-3-carboxymuconate semialdehyde. 3-Hydroxyanthranilate + Oxygen <=> 2-Amino-3-carboxymuconate semialdehyde (R02665, EC 1.13.11.6). Catalysed by 3-hydroxyanthranilate 3,4-dioxygenase: HAAO (100474771).
(6) 2-Amino-3-carboxymuconate semialdehyde => 2-Aminomuconate semialdehyde. 2-Amino-3-carboxymuconate semialdehyde <=> 2-Aminomuconate semialdehyde + CO2 (R04323, EC 4.1.1.45). Catalysed by aminocarboxymuconate-semialdehyde decarboxylase: ACMSD (100483355).
(7) 2-Aminomuconate semialdehyde => 2-Aminomuconate. 2-Aminomuconate semialdehyde + NAD+ + H2O <=> 2-Aminomuconate + H+ + NADH (R03889, EC 1.2.1.32). Catalysed by aminomuconate-semialdehyde dehydrogenase: ALDH8A1 (100471168).

Reaction sequence 2:
(1) L-Tryptophan => 5-Hydroxy-L-tryptophan. Tetrahydrobiopterin + L-Tryptophan + Oxygen <=> 5-Hydroxy-L-tryptophan + Dihydrobiopterin + H2O (R01814, EC 1.14.16.4). Catalysed by tryptophan 5-monooxygenase: TPH2 (100472165), TPH1 (100467699).
(2) 5-Hydroxy-L-tryptophan => Serotonin. 5-Hydroxy-L-tryptophan <=> Serotonin + CO2 (R02701, EC 4.1.1.28). Catalysed by aromatic-L-amino-acid/L-tryptophan decarboxylase: DDC (100475392).
(3) Serotonin => N-Acetylserotonin. Acetyl-CoA + Serotonin <=> CoA + N-Acetylserotonin (R02911, EC 2.3.1.87). Catalysed by arylalkylamine N-acetyltransferase: AANAT (100482847).
(4) N-Acetylserotonin => Melatonin. S-Adenosyl-L-methionine + N-Acetylserotonin <=> S-Adenosyl-L-homocysteine + Melatonin (R03130, EC 2.1.1.4). Catalysed by acetylserotonin O-methyltransferase: ASMT (100466738).

Further reactions:
  L-Tryptophan => Tryptamine. L-Tryptophan <=> Tryptamine + CO2 (R00685, EC 4.1.1.105, 4.1.1.28). Catalysed by aromatic-L-amino-acid/L-tryptophan decarboxylase: DDC.
  3-Hydroxyanthranilate => Cinnavalininate. 2 3-Hydroxyanthranilate + 4 Oxygen <=> Cinnavalininate + 2 Superoxide + 2 Hydrogen peroxide + 2 H+ (R02670, EC 1.11.1.6). Catalysed by catalase: CAT (100473949).
  Indole-3-acetaldehyde => Indole-3-acetate. Indole-3-acetaldehyde + NAD+ + H2O <=> Indole-3-acetate + NADH + H+ (R02678, EC 1.2.1.3). Catalysed by aldehyde dehydrogenase (NAD+): ALDH1B1 (100473421), ALDH2 (100483231), ALDH3A2 (100484362); aldehyde dehydrogenase family 9 member A1: ALDH9A1 (100478544); aldehyde dehydrogenase family 7 member A1: ALDH7A1 (100475712).
  L-Tryptophan => Indolepyruvate. L-Tryptophan + H2O + Oxygen <=> Indolepyruvate + Ammonia + Hydrogen peroxide (R00677, EC 1.4.3.2). Catalysed by L-amino-acid oxidase: IL4I1 (100465325), 100476680.
  L-Formylkynurenine => Formylanthranilate. L-Formylkynurenine + H2O <=> Formylanthranilate + L-Alanine (R03936, EC 3.7.1.3). Catalysed by kynureninase: KYNU.
  Formylanthranilate => Anthranilate. Formylanthranilate + H2O <=> Formate + Anthranilate (R00988, EC 3.5.1.9). Catalysed by arylformamidase: AFMID.
  L-Kynurenine => Anthranilate. L-Kynurenine + H2O <=> Anthranilate + L-Alanine (R00987, EC 3.7.1.3). Catalysed by kynureninase: KYNU.
  L-Kynurenine => 4-(2-Aminophenyl)-2,4-dioxobutanoate. L-Kynurenine + 2-Oxoglutarate <=> 4-(2-Aminophenyl)-2,4-dioxobutanoate + L-Glutamate (R01956, EC 2.6.1.7). Catalysed by kynurenine---oxoglutarate transaminase / cysteine-S-conjugate beta-lyase / glutamine---phenylpyruvate transaminase: KYAT3 (100466080), KYAT1 (100484335); kynurenine/2-aminoadipate aminotransferase: AADAT (100469458).
  3-Hydroxy-L-kynurenine => 4-(2-Amino-3-hydroxyphenyl)-2,4-dioxobutanoate. 3-Hydroxy-L-kynurenine + 2-Oxoglutarate <=> 4-(2-Amino-3-hydroxyphenyl)-2,4-dioxobutanoate + L-Glutamate (R04171, EC 2.6.1.7). Catalysed by kynurenine---oxoglutarate transaminase / cysteine-S-conjugate beta-lyase / glutamine---phenylpyruvate transaminase: KYAT3, KYAT1; kynurenine/2-aminoadipate aminotransferase: AADAT.
  3-Hydroxykynurenamine => 4,8-Dihydroxyquinoline. 3-Hydroxykynurenamine + Oxygen <=> 4,8-Dihydroxyquinoline + Ammonia + Hydrogen peroxide (R04907, EC 1.4.3.4). Catalysed by monoamine oxidase: MAOB (100468604), MAOA (100468852).
  Glutaryl-CoA => Crotonoyl-CoA. Glutaryl-CoA + Electron-transferring flavoprotein <=> Crotonoyl-CoA + Reduced electron-transferring flavoprotein + CO2 (R02488, EC 1.3.8.6). Catalysed by glutaryl-CoA dehydrogenase: GCDH (100479238).
  Crotonoyl-CoA => (S)-3-Hydroxybutanoyl-CoA. (S)-3-Hydroxybutanoyl-CoA <=> Crotonoyl-CoA + H2O (R03026, EC 4.2.1.17). Catalysed by enoyl-CoA hydratase: ECHS1 (100467523); enoyl-CoA hydratase / 3-hydroxyacyl-CoA dehydrogenase / 3,2-trans-enoyl-CoA isomerase: EHHADH (100468058); enoyl-CoA hydratase / long-chain 3-hydroxyacyl-CoA dehydrogenase: HADHA (100469654).
  (S)-3-Hydroxybutanoyl-CoA => Acetoacetyl-CoA. (S)-3-Hydroxybutanoyl-CoA + NAD+ <=> Acetoacetyl-CoA + NADH + H+ (R01975, EC 1.1.1.35). Catalysed by 3-hydroxyacyl-CoA dehydrogenase: HADH (100466232); enoyl-CoA hydratase / 3-hydroxyacyl-CoA dehydrogenase / 3,2-trans-enoyl-CoA isomerase: EHHADH.
  Acetoacetyl-CoA => Acetyl-CoA. 2 Acetyl-CoA <=> CoA + Acetoacetyl-CoA (R00238, EC 2.3.1.9). Catalysed by acetyl-CoA C-acetyltransferase: ACAT2 (100477493), ACAT1 (100480384).
  5-Hydroxy-L-tryptophan => 5-Hydroxy-N-formylkynurenine. 5-Hydroxy-L-tryptophan + Oxygen <=> 5-Hydroxy-N-formylkynurenine (R02702, EC 1.13.11.52). Catalysed by indoleamine 2,3-dioxygenase: IDO2, IDO1.
  5-Hydroxy-N-formylkynurenine => 5-Hydroxykynurenine. 5-Hydroxy-N-formylkynurenine + H2O <=> 5-Hydroxykynurenine + Formate (R04911, EC 3.5.1.9). Catalysed by arylformamidase: AFMID.
  5-Hydroxykynurenine => 5-Hydroxykynurenamine. 5-Hydroxykynurenamine + CO2 <=> 5-Hydroxykynurenine (R04909, EC 4.1.1.28). Catalysed by aromatic-L-amino-acid/L-tryptophan decarboxylase: DDC.
  5-Hydroxykynurenamine => 4,6-Dihydroxyquinoline. 5-Hydroxykynurenamine + H2O + Oxygen <=> 4,6-Dihydroxyquinoline + Ammonia + Hydrogen peroxide + H2O (R04908, EC 1.4.3.4). Catalysed by monoamine oxidase: MAOB, MAOA.
  Serotonin => 5-Hydroxyindoleacetaldehyde. Serotonin + H2O + Oxygen <=> 5-Hydroxyindoleacetaldehyde + Ammonia + Hydrogen peroxide (R02908, EC 1.4.3.4). Catalysed by monoamine oxidase: MAOB, MAOA.
  5-Hydroxyindoleacetaldehyde => 5-Hydroxyindoleacetate. 5-Hydroxyindoleacetaldehyde + NAD+ + H2O <=> 5-Hydroxyindoleacetate + H+ + NADH (R04903, EC 1.2.1.3). Catalysed by aldehyde dehydrogenase (NAD+): ALDH1B1, ALDH2, ALDH3A2; aldehyde dehydrogenase family 9 member A1: ALDH9A1; aldehyde dehydrogenase family 7 member A1: ALDH7A1.
  5-Hydroxyindoleacetate => 5-Methoxyindoleacetate. S-Adenosyl-L-methionine + 5-Hydroxyindoleacetate <=> S-Adenosyl-L-homocysteine + 5-Methoxyindoleacetate (R04905, EC 2.1.1.4). Catalysed by acetylserotonin O-methyltransferase: ASMT.
  5-Hydroxyindoleacetaldehyde => 5-Hydroxyindoleacetate. 5-Hydroxyindoleacetaldehyde + Oxygen + H2O <=> 5-Hydroxyindoleacetate + Hydrogen peroxide (R04904, EC 1.2.3.1). Catalysed by aldehyde oxidase: AOX2 (100471086), AOX1 (100474367), AOX4 (100470835).
  Serotonin => Formyl-5-hydroxykynurenamine. Serotonin + Oxygen <=> Formyl-5-hydroxykynurenamine (R02909, EC 1.13.11.52). Catalysed by indoleamine 2,3-dioxygenase: IDO2, IDO1.
  Melatonin => Formyl-N-acetyl-5-methoxykynurenamine. Melatonin + Oxygen <=> Formyl-N-acetyl-5-methoxykynurenamine (R03628, EC 1.13.11.52). Catalysed by indoleamine 2,3-dioxygenase: IDO2, IDO1.
  Melatonin => 6-Hydroxymelatonin. Melatonin + [Reduced NADPH---hemoprotein reductase] + Oxygen <=> 6-Hydroxymelatonin + [Oxidized NADPH---hemoprotein reductase] + H2O (R03629, EC 1.14.14.1). Catalysed by cytochrome P450 family 1 subfamily A2: 100472774; cytochrome P450 family 1 subfamily B1: CYP1B1 (100466967).
  Tryptamine => Indole-3-acetaldehyde. Tryptamine + H2O + Oxygen <=> Indole-3-acetaldehyde + Ammonia + Hydrogen peroxide (R02173, EC 1.4.3.22, 1.4.3.4). Catalysed by monoamine oxidase: MAOB, MAOA; diamine oxidase: AOC1 (100484243).

Other genes on the map:
  OGDHL (100473974): oxoglutarate dehydrogenase-like [K00164; EC 1.2.4.2]
  OGDH (100476740): 2-oxoglutarate dehydrogenase [K00164; EC 1.2.4.2]

Name of this pathway: Tryptophan metabolism - Ailuropoda melanoleuca (giant panda)
KEGG pathway aml00380
Class: Metabolism > Amino acid metabolism

Modules complete in this genome:
  Melatonin biosynthesis, animals, tryptophan => serotonin => melatonin (M00037)
  Tryptophan metabolism, tryptophan => kynurenine => 2-aminomuconate (M00038)
  NAD biosynthesis, tryptophan => quinolinate => NAD (M00912)
